9685 (GEMsforTrophicLevels): Transport reactions (part 5 of 22)
Organism: Felis catus
4136 reactions and 595 genes.

568. HMR_6268
   prostaglandin E1 [extracellular] => prostaglandin E1 [cytosol]
   Genes: ENSFCAG00000003164 or ENSFCAG00000009599
   Evidence: PMID 12883891, 12856180, 11023036, 1554704, 18021224, 4553030, 793184, 8725559, 8781017, 12739169

569. HMR_8936
   HCO3- [cytosol] + prostaglandin H2 [extracellular] => HCO3- [extracellular] + prostaglandin H2 [cytosol]
   Genes: ENSFCAG00000009599

570. HMR_6273
   prostaglandin H2 [cytosol] <=> prostaglandin H2 [extracellular]
   Genes: ENSFCAG00000041221
   Evidence: PMID 12883891, 12856180, 11023036, 1554704, 18021224, 4553030, 793184, 8725559, 8781017, 12739169

571. HMR 1311 (HMR_1311)
   prostaglandin H2 [cytosol] <=> prostaglandin H2 [endoplasmic reticulum]

572. HMR_8937
   HCO3- [cytosol] + prostaglandin I2 [extracellular] => HCO3- [extracellular] + prostaglandin I2 [cytosol]

573. HMR_6274
   prostaglandin I2 [cytosol] <=> prostaglandin I2 [extracellular]
   Genes: ENSFCAG00000041221
   Evidence: PMID 12883891, 12856180, 11023036, 1554704, 18021224, 4553030, 793184, 8725559, 8781017, 12739169

574. HMR_1309
   prostaglandin I2 [cytosol] <=> prostaglandin I2 [endoplasmic reticulum]

575. Formation of Prostaglandin I2 (PROSTGI2c)
   prostaglandin I2 <=> 15-Keto-Prostaglandin F2A  (cytosol)
   Evidence: PMID 21962087

576. Transport of 15-Keto-Prostaglandin F2A, Lactate Antiport (15KPROSTGF2t), EC 3.1.1.4
   L-lactate [extracellular] + 15-Keto-Prostaglandin F2A [cytosol] <=> L-lactate [cytosol] + 15-Keto-Prostaglandin F2A [extracellular]
   Evidence: PMID 11997326

577. HMR_6018
   L-lactate [cytosol] + pyruvate [extracellular] <=> L-lactate [extracellular] + pyruvate [cytosol]
   Genes: ENSFCAG00000002704 or ENSFCAG00000004315 or ENSFCAG00000007673 or ENSFCAG00000008328 or ENSFCAG00000014507 or ENSFCAG00000027746 or ENSFCAG00000029220
   Evidence: PMID 12739169

578. HMR_5998
   H+ [extracellular] + L-lactate [extracellular] => H+ [cytosol] + L-lactate [cytosol]
   Genes: ENSFCAG00000002704 or ENSFCAG00000004315 or ENSFCAG00000007673 or ENSFCAG00000008328 or ENSFCAG00000014507 or ENSFCAG00000027746 or ENSFCAG00000029220
   Evidence: PMID 12739169, 18305372

579. HMR_6033
   acetate [extracellular] + L-lactate [cytosol] <=> acetate [cytosol] + L-lactate [extracellular]
   Genes: ENSFCAG00000002704 or ENSFCAG00000004315 or ENSFCAG00000007673 or ENSFCAG00000008328 or ENSFCAG00000014507 or ENSFCAG00000027746 or ENSFCAG00000029220
   Evidence: PMID 12739169

580. HMR_6015
   acetate [cytosol] + pyruvate [extracellular] <=> acetate [extracellular] + pyruvate [cytosol]
   Genes: ENSFCAG00000002704 or ENSFCAG00000004315 or ENSFCAG00000007673 or ENSFCAG00000008328 or ENSFCAG00000014507 or ENSFCAG00000027746 or ENSFCAG00000029220
   Evidence: PMID 12739169

581. HMR_4935
   acetate [extracellular] + H+ [extracellular] => acetate [cytosol] + H+ [cytosol]
   Genes: ENSFCAG00000002704 or ENSFCAG00000004315 or ENSFCAG00000007673 or ENSFCAG00000008328 or ENSFCAG00000014507 or ENSFCAG00000027746 or ENSFCAG00000029220
   Evidence: PMID 12107270, 12739169, 12829793, 17173541, 17245649, 18305372, 18375207, 8476015, 8557697, 9651205, 9786900

582. HMR_6031
   acetate [cytosol] + formate [extracellular] <=> acetate [extracellular] + formate [cytosol]
   Genes: ENSFCAG00000002704 or ENSFCAG00000004315 or ENSFCAG00000007673 or ENSFCAG00000008328 or ENSFCAG00000014507 or ENSFCAG00000027746 or ENSFCAG00000029220
   Evidence: PMID 12739169

583. HMR_6032
   acetate [cytosol] + propanoate [extracellular] <=> acetate [extracellular] + propanoate [cytosol]
   Genes: ENSFCAG00000002704 or ENSFCAG00000004315 or ENSFCAG00000007673 or ENSFCAG00000008328 or ENSFCAG00000014507 or ENSFCAG00000027746 or ENSFCAG00000029220
   Evidence: PMID 12739169

584. HMR_6034
   acetate [cytosol] + butyrate [extracellular] <=> acetate [extracellular] + butyrate [cytosol]
   Genes: ENSFCAG00000002704 or ENSFCAG00000004315 or ENSFCAG00000007673 or ENSFCAG00000008328 or ENSFCAG00000014507 or ENSFCAG00000027746 or ENSFCAG00000029220
   Evidence: PMID 12739169

585. HMR_6035
   acetate [cytosol] + retinoate [extracellular] <=> acetate [extracellular] + retinoate [cytosol]
   Genes: ENSFCAG00000002704 or ENSFCAG00000004315 or ENSFCAG00000007673 or ENSFCAG00000008328 or ENSFCAG00000014507 or ENSFCAG00000027746 or ENSFCAG00000029220
   Evidence: PMID 12739169

586. HMR_6020
   pyruvate [cytosol] + retinoate [extracellular] <=> pyruvate [extracellular] + retinoate [cytosol]
   Genes: ENSFCAG00000002704 or ENSFCAG00000004315 or ENSFCAG00000007673 or ENSFCAG00000008328 or ENSFCAG00000014507 or ENSFCAG00000027746 or ENSFCAG00000029220
   Evidence: PMID 12739169

587. HMR_4928
   H+ [extracellular] + pyruvate [extracellular] => H+ [cytosol] + pyruvate [cytosol]
   Genes: ENSFCAG00000002704 or ENSFCAG00000004315 or ENSFCAG00000007673 or ENSFCAG00000008328 or ENSFCAG00000014507 or ENSFCAG00000027746 or ENSFCAG00000029220
   Evidence: PMID 12739169, 18305372

588. HMR_6016
   formate [cytosol] + pyruvate [extracellular] <=> formate [extracellular] + pyruvate [cytosol]
   Genes: ENSFCAG00000002704 or ENSFCAG00000004315 or ENSFCAG00000007673 or ENSFCAG00000008328 or ENSFCAG00000014507 or ENSFCAG00000027746 or ENSFCAG00000029220
   Evidence: PMID 12739169

589. HMR_6037
   formate [cytosol] + propanoate [extracellular] <=> formate [extracellular] + propanoate [cytosol]
   Genes: ENSFCAG00000002704 or ENSFCAG00000004315 or ENSFCAG00000007673 or ENSFCAG00000008328 or ENSFCAG00000014507 or ENSFCAG00000027746 or ENSFCAG00000029220
   Evidence: PMID 12739169

590. HMR_6038
   formate [extracellular] + L-lactate [cytosol] <=> formate [cytosol] + L-lactate [extracellular]
   Genes: ENSFCAG00000002704 or ENSFCAG00000004315 or ENSFCAG00000007673 or ENSFCAG00000008328 or ENSFCAG00000014507 or ENSFCAG00000027746 or ENSFCAG00000029220
   Evidence: PMID 12739169

591. HMR_6039
   butyrate [cytosol] + formate [extracellular] <=> butyrate [extracellular] + formate [cytosol]
   Genes: ENSFCAG00000002704 or ENSFCAG00000004315 or ENSFCAG00000007673 or ENSFCAG00000008328 or ENSFCAG00000014507 or ENSFCAG00000027746 or ENSFCAG00000029220
   Evidence: PMID 12739169

592. HMR_6043
   butyrate [cytosol] + propanoate [extracellular] <=> butyrate [extracellular] + propanoate [cytosol]
   Genes: ENSFCAG00000002704 or ENSFCAG00000004315 or ENSFCAG00000007673 or ENSFCAG00000008328 or ENSFCAG00000014507 or ENSFCAG00000027746 or ENSFCAG00000029220
   Evidence: PMID 12739169

593. HMR_6048
   butyrate [extracellular] + L-lactate [cytosol] <=> butyrate [cytosol] + L-lactate [extracellular]
   Genes: ENSFCAG00000002704 or ENSFCAG00000004315 or ENSFCAG00000007673 or ENSFCAG00000008328 or ENSFCAG00000014507 or ENSFCAG00000027746 or ENSFCAG00000029220
   Evidence: PMID 12739169

594. HMR_6051
   butyrate [cytosol] + retinoate [extracellular] <=> butyrate [extracellular] + retinoate [cytosol]
   Genes: ENSFCAG00000002704 or ENSFCAG00000004315 or ENSFCAG00000007673 or ENSFCAG00000008328 or ENSFCAG00000014507 or ENSFCAG00000027746 or ENSFCAG00000029220
   Evidence: PMID 12739169

595. Butyrate Transport by Smct1 (BUTSMCT1)
   butyrate [extracellular] + Na+ [extracellular] <=> butyrate [cytosol] + Na+ [cytosol]
   Genes: ENSFCAG00000031580

596. Butyrate Mitochondrial Transport via Proton Symport, Reversible (BUTt2m)
   butyrate [cytosol] + H+ [cytosol] <=> H+ [mitochondria] + butyrate [mitochondria]
   Genes: ENSFCAG00000004315

597. Butyrate Transport via Proton Symport, Reversible (BUTt2r)
   butyrate [extracellular] + H+ [extracellular] <=> butyrate [cytosol] + H+ [cytosol]
   Genes: ENSFCAG00000004315
   Evidence: PMID 10510291, 11827462, 12739169, 7835905, 8476015, 9508842, 9649795, 9824713

598. HMR_6040
   formate [cytosol] + retinoate [extracellular] <=> formate [extracellular] + retinoate [cytosol]
   Genes: ENSFCAG00000002704 or ENSFCAG00000004315 or ENSFCAG00000007673 or ENSFCAG00000008328 or ENSFCAG00000014507 or ENSFCAG00000027746 or ENSFCAG00000029220
   Evidence: PMID 12739169

599. HMR_6044
   propanoate [cytosol] + retinoate [extracellular] <=> propanoate [extracellular] + retinoate [cytosol]
   Genes: ENSFCAG00000002704 or ENSFCAG00000004315 or ENSFCAG00000007673 or ENSFCAG00000008328 or ENSFCAG00000014507 or ENSFCAG00000027746 or ENSFCAG00000029220
   Evidence: PMID 12739169

600. HMR_6017
   propanoate [cytosol] + pyruvate [extracellular] <=> propanoate [extracellular] + pyruvate [cytosol]
   Genes: ENSFCAG00000002704 or ENSFCAG00000004315 or ENSFCAG00000007673 or ENSFCAG00000008328 or ENSFCAG00000014507 or ENSFCAG00000027746 or ENSFCAG00000029220
   Evidence: PMID 12739169

601. HMR_6042
   L-lactate [cytosol] + propanoate [extracellular] <=> L-lactate [extracellular] + propanoate [cytosol]
   Genes: ENSFCAG00000002704 or ENSFCAG00000004315 or ENSFCAG00000007673 or ENSFCAG00000008328 or ENSFCAG00000014507 or ENSFCAG00000027746 or ENSFCAG00000029220
   Evidence: PMID 12739169

602. HMR_6049
   L-lactate [cytosol] + retinoate [extracellular] <=> L-lactate [extracellular] + retinoate [cytosol]
   Genes: ENSFCAG00000002704 or ENSFCAG00000004315 or ENSFCAG00000007673 or ENSFCAG00000008328 or ENSFCAG00000014507 or ENSFCAG00000027746 or ENSFCAG00000029220
   Evidence: PMID 12739169

603. HMR_8515
   L-lactate [extracellular] + Na+ [extracellular] => L-lactate [cytosol] + Na+ [cytosol]
   Genes: ENSFCAG00000031580

604. HMR 9622 (HMR_9622)
   L-lactate [cytosol] + urate [extracellular] => L-lactate [extracellular] + urate [cytosol]
   Genes: ENSFCAG00000001997

605. Transport of Prostaglandin A2, Lactate Antiport (C05953t)
   L-lactate [extracellular] + prostaglandin A2 [cytosol] <=> L-lactate [cytosol] + prostaglandin A2 [extracellular]
   Evidence: PMID 11997326

606. HMR_5411
   H+ [cytosol] + L-lactate [cytosol] <=> H+ [mitochondria] + L-lactate [mitochondria]
   Genes: ENSFCAG00000004315
   Evidence: PMID 12811560, 18305372

607. HMR_3007
   H+ [cytosol] + L-lactate [cytosol] <=> H+ [peroxisome] + L-lactate [peroxisome]
   Genes: ENSFCAG00000004315
   Evidence: PMID 12739169, 18305372

608. Lactate Transport (LACLt)
   L-lactate [peroxisome] => L-lactate [cytosol]

609. Transport of L-Lactate via Diffusion, Mitochondrial (L_LACtcm), EC 2.3.1.21
   L-lactate [cytosol] => L-lactate [mitochondria]
   Genes: ENSFCAG00000028244
   Evidence: PMID 12096044, 16126913, 9733774

610. Transport of Prostaglandin J2, Lactate Antiport (C05957t)
   L-lactate [extracellular] + prostaglandin J2 [cytosol] <=> L-lactate [cytosol] + prostaglandin J2 [extracellular]
   Evidence: PMID 11997326

611. Transport of Prostaglandin E3, Lactate Antiport (C06439t)
   L-lactate [extracellular] + prostaglandin E3 [cytosol] <=> L-lactate [cytosol] + prostaglandin E3 [extracellular]
   Evidence: PMID 11997326

612. Transport of 6-Oxo-Prostaglandin F1Alpha, Lactate Antiport (CE0955te)
   6-oxo-prostaglandin F1alpha [cytosol] + L-lactate [extracellular] <=> L-lactate [cytosol] + 6-oxo-prostaglandin F1alpha [extracellular]
   Evidence: PMID 11997326

613. Transport of 15-Deoxy-Pgd2, Antiport with Lactate (CE5304t)
   15-deoxy-PGD2 [cytosol] + L-lactate [extracellular] <=> L-lactate [cytosol] + 15-deoxy-PGD2 [extracellular]
   Evidence: PMID 11997326

614. HMR_6269
   prostaglandin E3 [cytosol] <=> prostaglandin E3 [extracellular]
   Evidence: PMID 12883891, 12856180, 11023036, 1554704, 18021224, 4553030, 793184, 8725559, 8781017, 12739169

615. Transport of Prostaglandin J2, Diffusion (C05957td)
   prostaglandin J2 [cytosol] <=> prostaglandin J2 [extracellular]

616. HMR_6260
   prostaglandin A2 [cytosol] <=> prostaglandin A2 [extracellular]
   Evidence: PMID 12883891, 12856180, 11023036, 1554704, 18021224, 4553030, 793184, 8725559, 8781017, 12739169

617. HMR_5446
   ATP [cytosol] + H2O [cytosol] + urate [cytosol] => ADP [cytosol] + H+ [cytosol] + Pi [cytosol] + urate [extracellular]
   Genes: ENSFCAG00000009172
   Evidence: PMID 16586096

618. HMR_9198
   urate [extracellular] => urate [cytosol]
   Genes: ENSFCAG00000011316

619. HMR_8721
   retinoate [cytosol] <=> retinoate [extracellular]

620. HMR_8722
   retinoate [cytosol] => retinoate [endoplasmic reticulum]

621. Retinoate Transport, Nuclear (RAtn), EC 1.5.1.12
   retinoate [cytosol] <=> retinoate [nucleus]
   Evidence: PMID 1503811

622. Propionate Transport, Diffusion (PPAtm)
   propanoate [cytosol] => propanoate [mitochondria]
   Evidence: PMID 8135845

623. Propionate Transport by Smct1 (PPASMCT1)
   Na+ [extracellular] + propanoate [extracellular] <=> Na+ [cytosol] + propanoate [cytosol]
   Genes: ENSFCAG00000031580

624. Propionate Transport, Diffusion (PPAt)
   propanoate [extracellular] => propanoate [cytosol]
   Evidence: PMID 8135845

625. HMR_4926
   H+ [cytosol] + pyruvate [cytosol] => H+ [mitochondria] + pyruvate [mitochondria]
   Genes: ENSFCAG00000031610 or ENSFCAG00000038385 or ENSFCAG00000046333
   Evidence: PMID 12739169, 18305372

626. HMR_5426
   acetoacetate [cytosol] + pyruvate [mitochondria] <=> acetoacetate [mitochondria] + pyruvate [cytosol]

627. HMR_4930
   H+ [cytosol] + pyruvate [cytosol] <=> H+ [peroxisome] + pyruvate [peroxisome]
   Genes: ENSFCAG00000002704 or ENSFCAG00000004315 or ENSFCAG00000007673 or ENSFCAG00000008328 or ENSFCAG00000014507 or ENSFCAG00000027746 or ENSFCAG00000029220
   Evidence: PMID 12739169, 18305372

628. Pyruvate Transport by Smct1 (PYRSMCT1)
   Na+ [extracellular] + pyruvate [extracellular] <=> Na+ [cytosol] + pyruvate [cytosol]
   Genes: ENSFCAG00000031580

629. HMR_6529
   chloride [extracellular] + 2 formate [cytosol] => chloride [cytosol] + 2 formate [extracellular]
   Genes: ENSFCAG00000028563

630. HMR_8670
   2 chloride [extracellular] + formate [cytosol] => 2 chloride [cytosol] + formate [extracellular]
   Genes: ENSFCAG00000028307

631. HMR_4944
   formate [cytosol] <=> formate [mitochondria]
   Genes: ENSFCAG00000026096
   Evidence: PMID 11300510, 16171773, 18288723, 3768436, 911815

632. HMR_8871
   formate [cytosol] <=> formate [nucleus]

633. HMR_4942
   formate [cytosol] <=> formate [endoplasmic reticulum]
   Genes: ENSFCAG00000026096
   Evidence: PMID 11300510, 16171773, 18288723, 3768436, 911815

634. HMR_5292
   acetate [cytosol] <=> acetate [mitochondria]
   Genes: ENSFCAG00000000345 or ENSFCAG00000025804
   Evidence: PMID 11004451, 911815

635. Acetate Mitochondrial Transport via Proton Symport (ACt2m), EC 2.1.1.4
   acetate [cytosol] + H+ [cytosol] <=> acetate [mitochondria] + H+ [mitochondria]
   Evidence: PMID 10198029, 15755952

636. HMR_9679
   acetate [peroxisome] <=> acetate [cytosol]

637. HMR_8496
   acetate [cytosol] <=> acetate [Golgi apparatus]
   Genes: ENSFCAG00000000345 or ENSFCAG00000025804

638. Free Diffusion (r0941)
   HCO3- [cytosol] <=> HCO3- [mitochondria]
   Evidence: PMID 911815

639. Resistance-Nodulation-Cell Division (Rnd) Tcdb:2.A.60.1.14 (r2157)
   glutathionyl-leukotriene C4 [cytosol] + HCO3- [cytosol] + Chenodeoxycholate [extracellular] => glutathionyl-leukotriene C4 [extracellular] + HCO3- [extracellular] + Chenodeoxycholate [cytosol]
   Genes: ENSFCAG00000018596
   Evidence: PMID 11076394, 11076396, 14579113

640. ATP-Binding Cassette (ABC) Tcdb:3.A.1.208.2 (r0993)
   ATP [cytosol] + H2O [cytosol] + Chenodeoxycholate [cytosol] => ADP [cytosol] + H+ [cytosol] + Pi [cytosol] + Chenodeoxycholate [extracellular]
   Genes: ENSFCAG00000014380
   Evidence: PMID 14716480, 15209530, 15297262

641. Glycoside-Pentoside-Hexuronide (Gph):Cation Symporter Tcdb:2.A.28.1.1 (r1495)
   2 Na+ [extracellular] + Chenodeoxycholate [extracellular] => 2 Na+ [cytosol] + Chenodeoxycholate [cytosol]
   Genes: ENSFCAG00000008852
   Evidence: PMID 11076396, 11819755, 17404808, 6384004

642. Facilitated Diffusion (r0994)
   Chenodeoxycholate [cytosol] <=> Chenodeoxycholate [endoplasmic reticulum]
   Evidence: PMID 15975683

643. Resistance-Nodulation-Cell Division (Rnd) Tcdb:2.A.60.1.14 (r2158)
   HCO3- [cytosol] + S-glutathionyl-2-4-dinitrobenzene [cytosol] + Chenodeoxycholate [extracellular] => HCO3- [extracellular] + S-glutathionyl-2-4-dinitrobenzene [extracellular] + Chenodeoxycholate [cytosol]
   Genes: ENSFCAG00000018596
   Evidence: PMID 11076394, 11076396, 14579113

644. Resistance-Nodulation-Cell Division (Rnd) Tcdb:2.A.60.1.14 (r2159)
   HCO3- [cytosol] + S-glutathionyl-ethacrynic acid [cytosol] + Chenodeoxycholate [extracellular] => HCO3- [extracellular] + S-glutathionyl-ethacrynic acid [extracellular] + Chenodeoxycholate [cytosol]
   Genes: ENSFCAG00000018596
   Evidence: PMID 11076394, 11076396, 14579113

645. Resistance-Nodulation-Cell Division (Rnd) Tcdb:2.A.60.1.5 (r2238)
   HCO3- [cytosol] + S-glutathionyl-ethacrynic acid [cytosol] + 10-HETE [extracellular] => 10-HETE [cytosol] + HCO3- [extracellular] + S-glutathionyl-ethacrynic acid [extracellular]
   Genes: ENSFCAG00000022935
   Evidence: PMID 11076396, 14579113

646. Transport by OATP1B Carriers into Extracellular Space (C05769te3)
   coproporphyrin I [extracellular] + HCO3- [cytosol] => coproporphyrin I [cytosol] + HCO3- [extracellular]
   Genes: ENSFCAG00000022935
   Evidence: PMID 26383540

647. HMR_9649
   coproporphyrin I [cytosol] <=> coproporphyrin I [extracellular]

648. Transport by Atb Binding Cassette Transporter ABCc2 into Extracellular Space (C05769te), EC 3.6.3.44
   ATP [cytosol] + coproporphyrin I [cytosol] + H2O [cytosol] => ADP [cytosol] + coproporphyrin I [extracellular] + H+ [cytosol] + Pi [cytosol]
   Genes: ENSFCAG00000014380
   Evidence: PMID 19656454

649. Transport by OATP1B Carriers into Extracellular Space (C05770te4), EC 3.6.3.44
   coproporphyrin III [extracellular] + HCO3- [cytosol] => coproporphyrin III [cytosol] + HCO3- [extracellular]
   Genes: ENSFCAG00000011940 or ENSFCAG00000022935
   Evidence: PMID 26383540

650. HMR_9650
   coproporphyrin III [cytosol] <=> coproporphyrin III [extracellular]

651. Transport by Atb Binding Cassette Transporter ABCc2 into Extracellular Space (C05770te)
   ATP [cytosol] + coproporphyrin III [cytosol] + H2O [cytosol] => ADP [cytosol] + coproporphyrin III [extracellular] + H+ [cytosol] + Pi [cytosol]
   Genes: ENSFCAG00000011240 or ENSFCAG00000014380
   Evidence: PMID 19656454, 25573285

652. HMR 7903 (HMR_7903)
   malonate [cytosol] <=> malonate [extracellular]

653. HMR_6055
   thyroxine [cytosol] <=> thyroxine [extracellular]
   Genes: ENSFCAG00000000381 or ENSFCAG00000000973 or ENSFCAG00000003164 or ENSFCAG00000008075 or ENSFCAG00000022935
   Evidence: PMID 12883891, 12856180, 11023036, 1554704, 18021224, 4553030, 793184, 8725559, 8781017, 12739169

654. HMR_1913
   2 ATP [cytosol] + 2 H2O [cytosol] + sulfate [cytosol] => 2 ADP [cytosol] + 2 H+ [cytosol] + 2 Pi [cytosol] + sulfate [extracellular]
   Evidence: PMID 15297262

655. HMR_7699
   2 Na+ [extracellular] + sulfate [extracellular] => 2 Na+ [cytosol] + sulfate [cytosol]
   Genes: ENSFCAG00000013589 or ENSFCAG00000042890

656. HMR_6530
   chloride [extracellular] + 2 sulfate [cytosol] => chloride [cytosol] + 2 sulfate [extracellular]
   Genes: ENSFCAG00000028307

657. HMR_7700
   3 Na+ [extracellular] + sulfate [extracellular] => 3 Na+ [cytosol] + sulfate [cytosol]
   Genes: ENSFCAG00000013589

658. HMR_7770
   sulfate [cytosol] <=> sulfate [lysosome]

659. HMR 9626 (HMR_9626)
   sulfate [endoplasmic reticulum] <=> sulfate [cytosol]

660. Active Transport (r1162), EC 4.1.3.6
   ATP [cytosol] + H2O [cytosol] + sulfate [cytosol] => ADP [cytosol] + H+ [cytosol] + Pi [cytosol] + sulfate [extracellular]
   Evidence: PMID 15297262

661. HMR_8736
   oxalate [cytosol] + 2 sulfate [extracellular] => oxalate [extracellular] + 2 sulfate [cytosol]
   Genes: ENSFCAG00000028307

662. Transport of 5-Hydroxyindoleacetate (5HOXINDOAtr)
   sulfate [cytosol] + 5-hydroxyindoleacetate [extracellular] <=> 5-hydroxyindoleacetate [cytosol] + sulfate [extracellular]
   Genes: ENSFCAG00000003051

663. HMR_9590
   2 H+ [extracellular] + sulfate [extracellular] => 2 H+ [cytosol] + sulfate [cytosol]
   Genes: ENSFCAG00000026045 or ENSFCAG00000026340

664. Transport of Quinolinic Acid (QULNtr)
   sulfate [cytosol] + quinolinate [extracellular] <=> quinolinate [cytosol] + sulfate [extracellular]
   Genes: ENSFCAG00000005247

665. Transport of Methylmalonate, Antiport with Sulphate (HC00900t2)
   methylmalonate [cytosol] + sulfate [extracellular] <=> sulfate [cytosol] + methylmalonate [extracellular]
   Evidence: PMID 18213522

666. Transport of Methylmalonate, Antiport with Sulphite (HC00900t1)
   methylmalonate [cytosol] + sulfite [extracellular] <=> sulfite [cytosol] + methylmalonate [extracellular]
   Evidence: PMID 18213522

667. Transport of Methylmalonate, Antiport with Thio-Sulphate (HC00900t3)
   methylmalonate [cytosol] + thiosulfate [extracellular] <=> thiosulfate [cytosol] + methylmalonate [extracellular]
   Evidence: PMID 18213522

668. Transport of Methylmalonate, Antiport with Phsophate (HC00900t4)
   methylmalonate [cytosol] + Pi [extracellular] <=> Pi [cytosol] + methylmalonate [extracellular]
   Evidence: PMID 18213522

669. HMR 3951 (HMR_3951)
   Na+ [cytosol] + sulfite [cytosol] <=> Na+ [extracellular] + sulfite [extracellular]

670. HMR_4184, EC 1.8.2.1
   2 ferricytochrome C [mitochondria] + H2O [cytosol] + sulfite [cytosol] => 2 ferrocytochrome C [mitochondria] + 2 H+ [cytosol] + sulfate [cytosol]
   Genes: ENSFCAG00000026290
   Evidence: PMID 17459792

671. Indoxyl Sulfate Transport into the Kidney via Oat1 (Slc22A6) (INDSt)
   AKG [cytosol] + Indoxyl Sulfate [extracellular] => AKG [extracellular] + Indoxyl Sulfate [cytosol]
   Genes: ENSFCAG00000005247
   Evidence: PMID 21476605, 21343587, 21303967

672. Transport of 2-Hydroxy-Glutarate, Extracellular, Antiport (2HYDOGOAT3t)
   AKG [extracellular] + 2-Hydroxy-Glutarate [cytosol] <=> AKG [cytosol] + 2-Hydroxy-Glutarate [extracellular]
   Genes: ENSFCAG00000005255

673. Transport of Glutarate, Extracellular, Antiport (GLUTAROAT3t)
   AKG [extracellular] + Glutarate [cytosol] <=> AKG [cytosol] + Glutarate [extracellular]
   Genes: ENSFCAG00000005255

674. Transport by Oat1/Oat3 into Extracellular Space (CE1918te)
   AKG [cytosol] + 5-hydroxytryptophol [extracellular] <=> 5-hydroxytryptophol [cytosol] + AKG [extracellular]
   Genes: ENSFCAG00000005247 or ENSFCAG00000005255
   Evidence: PMID 14737013

675. HMR_8771
   ATP [cytosol] + GSH [cytosol] + H2O [cytosol] => ADP [cytosol] + GSH [mitochondria] + H+ [cytosol] + Pi [cytosol]

676. HMR_5442
   ATP [cytosol] + GSH [cytosol] + H2O [cytosol] => ADP [cytosol] + GSH [extracellular] + H+ [cytosol] + Pi [cytosol]
   Genes: ENSFCAG00000007784

677. HMR_9014
   GSH [cytosol] => GSH [peroxisome]

678. HMR_1035
   GSH [cytosol] <=> GSH [endoplasmic reticulum]

679. Utilized Transport (r1493), EC 1.8.1.9
   GSH [cytosol] => GSH [extracellular]
   Evidence: PMID 15845416

680. HMR_4738
   2-aminoadipate 6-semialdehyde [cytosol] + L-2-aminoadipate [mitochondria] <=> 2-aminoadipate 6-semialdehyde [mitochondria] + L-2-aminoadipate [cytosol]

681. Transport of L-2-Aminoadipate (L2AADPtr)
   L-2-aminoadipate [extracellular] <=> L-2-aminoadipate [cytosol]

682. HMR_4977
   acetoacetate [cytosol] + H+ [cytosol] => acetoacetate [mitochondria] + H+ [mitochondria]
   Genes: ENSFCAG00000004315
   Evidence: PMID 12739169, 18305372

683. Acetoacetate Intracellular Transport Unknown Mechanism (ACACtx), EC 2.3.1.16
   acetoacetate [cytosol] <=> acetoacetate [peroxisome]

684. HMR_5016
   (R)-3-hydroxybutanoate [cytosol] + H+ [cytosol] => (R)-3-hydroxybutanoate [mitochondria] + H+ [mitochondria]
   Genes: ENSFCAG00000004315
   Evidence: PMID 12739169, 18305372

685. HMR_5015
   (R)-3-hydroxybutanoate [mitochondria] + H+ [inner mitochondria] => (R)-3-hydroxybutanoate [cytosol] + H+ [mitochondria]

686. HMR_8075
   2-hydroxybutyrate [extracellular] + H+ [extracellular] => 2-hydroxybutyrate [cytosol] + H+ [cytosol]
   Genes: ENSFCAG00000004315 or ENSFCAG00000008328 or ENSFCAG00000029220

687. HMR_7685
   hydroxide [extracellular] + THF [cytosol] <=> hydroxide [cytosol] + THF [extracellular]
   Genes: ENSFCAG00000026096
   Evidence: PMID 9602167

688. HMR_7686
   hydroxide [cytosol] + thiamin-P [extracellular] <=> hydroxide [extracellular] + thiamin-P [cytosol]
   Genes: ENSFCAG00000026096
   Evidence: PMID 9602167

689. HMR_7687
   3 hydroxide [extracellular] + thiamin-PPP [cytosol] => 3 hydroxide [cytosol] + thiamin-PPP [extracellular]
   Genes: ENSFCAG00000026096
   Evidence: PMID 9602167

690. Hydroxyprogesterone Transport, Antiport (APRGSTRNt1e)
   20alpha-hydroxy-4-pregnen-3-one [extracellular] + hydroxide [cytosol] <=> 20alpha-hydroxy-4-pregnen-3-one [cytosol] + hydroxide [extracellular]
   Genes: ENSFCAG00000026096
   Evidence: PMID 17687501

691. HMR_7977
   20alpha-hydroxy-4-pregnen-3-one [cytosol] <=> 20alpha-hydroxy-4-pregnen-3-one [extracellular]

692. Hydroxyprogesterone Transport, Active (APRGSTRNABCt)
   20alpha-hydroxy-4-pregnen-3-one [extracellular] + ATP [cytosol] + H2O [cytosol] + Na+ [extracellular] => 20alpha-hydroxy-4-pregnen-3-one [cytosol] + ADP [cytosol] + H+ [cytosol] + Na+ [cytosol] + Pi [cytosol]
   Evidence: PMID 14980004

693. Transport of Trans-4-Coumarate, Extracellular (T4HCINNMte)
   4-coumarate [cytosol] + hydroxide [extracellular] <=> hydroxide [cytosol] + 4-coumarate [extracellular]
   Genes: ENSFCAG00000001994
   Evidence: PMID 21538853, 17229912

694. Transport by Rfc into Extracellular Space (MLTHFte2)
   hydroxide [cytosol] + 5,10-methylene-THF [extracellular] <=> 5,10-methylene-THF [cytosol] + hydroxide [extracellular]
   Genes: ENSFCAG00000026096
   Evidence: PMID 12852262

695. HMR_3950
   5,10-methylene-THF [cytosol] <=> 5,10-methylene-THF [mitochondria]

696. Transport by ABCa11 into Extracellular Space (MLTHFte1)
   5,10-methylene-THF [cytosol] + ATP [cytosol] + H2O [cytosol] => ADP [cytosol] + H+ [cytosol] + Pi [cytosol] + 5,10-methylene-THF [extracellular]
   Genes: ENSFCAG00000005280 or ENSFCAG00000007784 or ENSFCAG00000009172 or ENSFCAG00000009259 or ENSFCAG00000014380 or ENSFCAG00000027959
   Evidence: PMID 21568705

697. Transport by Pcet into Extracellular Space (MLTHFte)
   H+ [extracellular] + 5,10-methylene-THF [extracellular] => 5,10-methylene-THF [cytosol] + H+ [cytosol]
   Genes: ENSFCAG00000008404
   Evidence: PMID 24653705, 23609145

698. Transport by Folr into Extracellular Space (MLTHFte3), EC 3.6.3.44
   5,10-methylene-THF [extracellular] => 5,10-methylene-THF [cytosol]
   Genes: ENSFCAG00000006996 or ENSFCAG00000033570 or ENSFCAG00000036714
   Evidence: PMID 21568705

699. Thiamine Monophosphate Transport in via Anion Antiport (THMMPt4)
   H2O [cytosol] + thiamin-P [extracellular] <=> H2O [extracellular] + thiamin-P [cytosol]
   Genes: ENSFCAG00000026096
   Evidence: PMID 10542220, 14770311

700. Thiamine Monophosphate Transport, Mitochondrial (THMMPtm)
   H2O [mitochondria] + thiamin-P [cytosol] <=> H2O [cytosol] + thiamin-P [mitochondria]
   Evidence: PMID 12014993, 9755848

701. Thiamine Monophosphate Transport (Passive - Red Blood Cell) (THMMPtrbc)
   thiamin-P [extracellular] <=> thiamin-P [cytosol]
   Evidence: PMID 21749716

702. Tetrahydrofolate Transport via Anion Antiport (THFt2)
   H2O [cytosol] + THF [extracellular] <=> H2O [extracellular] + THF [cytosol]
   Genes: ENSFCAG00000026096
   Evidence: PMID 11375437, 14770311

703. HMR_3952
   THF [cytosol] <=> THF [mitochondria]

704. HMR_8134
   THF [cytosol] <=> THF [lysosome]

705. HMR_6524
   chloride [extracellular] + Na+ [extracellular] => chloride [cytosol] + Na+ [cytosol]
   Genes: ENSFCAG00000008676

706. HMR_6526
   2 chloride [extracellular] + Na+ [extracellular] + NH4+ [extracellular] => 2 chloride [cytosol] + Na+ [cytosol] + NH4+ [cytosol]
   Genes: ENSFCAG00000015347 or ENSFCAG00000038354

707. HMR_6527
   chloride [extracellular] + NH4+ [extracellular] => chloride [cytosol] + NH4+ [cytosol]
   Genes: ENSFCAG00000001737 or ENSFCAG00000009540 or ENSFCAG00000012855

708. HMR_8671
   chloride [extracellular] + 2 iodide [cytosol] => chloride [cytosol] + 2 iodide [extracellular]
   Genes: ENSFCAG00000028563

709. HMR 6989 (HMR_6989)
   iodide [extracellular] + Na+ [extracellular] => iodide [cytosol] + Na+ [cytosol]
   Genes: ENSFCAG00000007519

710. HMR_7739
   iodide [cytosol] => iodide [extracellular]
   Genes: ENSFCAG00000031580

711. HMR_8924
   iodide [extracellular] + 2 Na+ [extracellular] => iodide [cytosol] + 2 Na+ [cytosol]
   Genes: ENSFCAG00000007519

712. HMR_6990
   iodide [cytosol] <=> iodide [endoplasmic reticulum]

713. HMR_9591
   alanine [extracellular] + chloride [extracellular] + 2 Na+ [extracellular] => alanine [cytosol] + chloride [cytosol] + 2 Na+ [cytosol]
   Genes: ENSFCAG00000006493

714. HMR_5458
   alanine [cytosol] + glycine [extracellular] <=> alanine [extracellular] + glycine [cytosol]
   Genes: ENSFCAG00000012040 or ENSFCAG00000014781 or ENSFCAG00000014921
   Evidence: PMID 14770309, 14770310

715. HMR_5077
   alanine [extracellular] => alanine [cytosol]
   Genes: (ENSFCAG00000002335 and ENSFCAG00000014781) or ENSFCAG00000006294 or ENSFCAG00000011209 or ENSFCAG00000011341 or ENSFCAG00000012040 or ENSFCAG00000012885 or ENSFCAG00000014326 or ENSFCAG00000014921 or ENSFCAG00000019317 or ENSFCAG00000024866 or ENSFCAG00000047507 or ENSFCAG00000047559 or ENSFCAG00000047717 or ENSFCAG00000050113 or ENSFCAG00000050373 or ENSFCAG00000050524 or ENSFCAG00000050945 or ENSFCAG00000052828 or ENSFCAG00000052891 or ENSFCAG00000053503
   Evidence: PMID 12930836, 16288981, 911815, 10049700, 10574970, 11389679, 11557028, 11564694, 12824232, 14574404

716. HMR_5473
   alanine [cytosol] + glutamine [extracellular] <=> alanine [extracellular] + glutamine [cytosol]
   Genes: ENSFCAG00000012040 or ENSFCAG00000014781 or ENSFCAG00000014921
   Evidence: PMID 14770309, 14770310

717. HMR_5305
   alanine [extracellular] + Na+ [extracellular] => alanine [cytosol] + Na+ [cytosol]
   Genes: ENSFCAG00000001506 or ENSFCAG00000005736 or ENSFCAG00000009541 or ENSFCAG00000011209 or ENSFCAG00000013535 or ENSFCAG00000014125 or ENSFCAG00000014326 or ENSFCAG00000019317 or ENSFCAG00000022021 or ENSFCAG00000029283 or ENSFCAG00000047507 or ENSFCAG00000047559 or ENSFCAG00000047717 or ENSFCAG00000050113 or ENSFCAG00000050373 or ENSFCAG00000050524 or ENSFCAG00000050945 or ENSFCAG00000052828 or ENSFCAG00000052891 or ENSFCAG00000053503
   Evidence: PMID 12845534, 10823827, 11452978, 15632147

718. HMR_5474
   alanine [cytosol] + serine [extracellular] <=> alanine [extracellular] + serine [cytosol]
   Genes: ENSFCAG00000012040
   Evidence: PMID 14770309, 14770310

719. HMR_5307
   alanine [extracellular] + H+ [cytosol] + 2 Na+ [extracellular] => alanine [cytosol] + H+ [extracellular] + 2 Na+ [cytosol]
   Genes: ENSFCAG00000007007 or ENSFCAG00000008530

720. HMR_5475
   alanine [cytosol] + methionine [extracellular] <=> alanine [extracellular] + methionine [cytosol]
   Genes: ENSFCAG00000012040
   Evidence: PMID 14770309, 14770310

721. HMR_5476
   alanine [cytosol] + tryptophan [extracellular] <=> alanine [extracellular] + tryptophan [cytosol]
   Genes: ENSFCAG00000012040
   Evidence: PMID 14770309, 14770310

722. HMR_5477
   alanine [cytosol] + phenylalanine [extracellular] <=> alanine [extracellular] + phenylalanine [cytosol]
   Genes: ENSFCAG00000012040
   Evidence: PMID 14770309, 14770310

723. HMR_5478
   alanine [cytosol] + tyrosine [extracellular] <=> alanine [extracellular] + tyrosine [cytosol]
   Genes: ENSFCAG00000012040
   Evidence: PMID 14770309, 14770310

724. HMR_5479
   alanine [cytosol] + cysteine [extracellular] <=> alanine [extracellular] + cysteine [cytosol]
   Genes: ENSFCAG00000012040
   Evidence: PMID 14770309, 14770310

725. HMR_5480
   alanine [cytosol] + leucine [extracellular] <=> alanine [extracellular] + leucine [cytosol]
   Genes: ENSFCAG00000012040
   Evidence: PMID 14770309, 14770310

726. HMR_5481
   alanine [cytosol] + proline [extracellular] <=> alanine [extracellular] + proline [cytosol]
   Genes: ENSFCAG00000012040
   Evidence: PMID 14770309, 14770310

727. HMR_5482
   alanine [cytosol] + asparagine [extracellular] <=> alanine [extracellular] + asparagine [cytosol]
   Genes: ENSFCAG00000012040
   Evidence: PMID 14770309, 14770310

728. HMR_5483
   alanine [cytosol] + valine [extracellular] <=> alanine [extracellular] + valine [cytosol]
   Genes: ENSFCAG00000012040
   Evidence: PMID 14770309, 14770310

729. HMR_5484
   alanine [cytosol] + threonine [extracellular] <=> alanine [extracellular] + threonine [cytosol]
   Genes: ENSFCAG00000012040
   Evidence: PMID 14770309, 14770310

730. HMR_5485
   alanine [cytosol] + homoserine [extracellular] <=> alanine [extracellular] + homoserine [cytosol]
   Genes: ENSFCAG00000012040
   Evidence: PMID 14770309, 14770310

731. HMR_5486
   alanine [cytosol] + isoleucine [extracellular] <=> alanine [extracellular] + isoleucine [cytosol]
   Genes: ENSFCAG00000012040
   Evidence: PMID 14770309, 14770310

732. HMR_5602
   alanine [extracellular] + glycine [cytosol] + Na+ [extracellular] => alanine [cytosol] + glycine [extracellular] + Na+ [cytosol]
   Genes: ENSFCAG00000012040 or ENSFCAG00000013734
   Evidence: PMID 14770309, 14770310

733. HMR_5587
   alanine [cytosol] + glycine [extracellular] + Na+ [extracellular] => alanine [extracellular] + glycine [cytosol] + Na+ [cytosol]
   Genes: ENSFCAG00000012040 or ENSFCAG00000013734
   Evidence: PMID 14770309, 14770310

734. HMR_5603
   alanine [extracellular] + glutamine [cytosol] + Na+ [extracellular] => alanine [cytosol] + glutamine [extracellular] + Na+ [cytosol]
   Genes: ENSFCAG00000005736 or ENSFCAG00000013734
   Evidence: PMID 14770309, 14770310

735. HMR_5618
   alanine [cytosol] + glutamine [extracellular] + Na+ [extracellular] => alanine [extracellular] + glutamine [cytosol] + Na+ [cytosol]
   Genes: ENSFCAG00000005736 or ENSFCAG00000013734
   Evidence: PMID 14770309, 14770310

736. HMR_5604
   alanine [extracellular] + Na+ [extracellular] + serine [cytosol] => alanine [cytosol] + Na+ [cytosol] + serine [extracellular]
   Genes: ENSFCAG00000001506 or ENSFCAG00000005736 or ENSFCAG00000013734
   Evidence: PMID 14770309, 14770310

737. HMR_5633
   alanine [cytosol] + Na+ [extracellular] + serine [extracellular] => alanine [extracellular] + Na+ [cytosol] + serine [cytosol]
   Genes: ENSFCAG00000001506 or ENSFCAG00000005736 or ENSFCAG00000013734
   Evidence: PMID 14770309, 14770310

738. HMR_5605
   alanine [extracellular] + methionine [cytosol] + Na+ [extracellular] => alanine [cytosol] + methionine [extracellular] + Na+ [cytosol]
   Genes: ENSFCAG00000012040 or ENSFCAG00000013734
   Evidence: PMID 14770309, 14770310

739. HMR_5648
   alanine [cytosol] + methionine [extracellular] + Na+ [extracellular] => alanine [extracellular] + methionine [cytosol] + Na+ [cytosol]
   Genes: ENSFCAG00000012040 or ENSFCAG00000013734
   Evidence: PMID 14770309, 14770310

740. HMR_5606
   alanine [extracellular] + Na+ [extracellular] + tryptophan [cytosol] => alanine [cytosol] + Na+ [cytosol] + tryptophan [extracellular]
   Genes: ENSFCAG00000012040 or ENSFCAG00000013734
   Evidence: PMID 14770309, 14770310

741. HMR_5663
   alanine [cytosol] + Na+ [extracellular] + tryptophan [extracellular] => alanine [extracellular] + Na+ [cytosol] + tryptophan [cytosol]
   Genes: ENSFCAG00000012040 or ENSFCAG00000013734
   Evidence: PMID 14770309, 14770310

742. HMR_5607
   alanine [extracellular] + Na+ [extracellular] + phenylalanine [cytosol] => alanine [cytosol] + Na+ [cytosol] + phenylalanine [extracellular]
   Genes: ENSFCAG00000012040 or ENSFCAG00000013734
   Evidence: PMID 14770309, 14770310

743. HMR_5678
   alanine [cytosol] + Na+ [extracellular] + phenylalanine [extracellular] => alanine [extracellular] + Na+ [cytosol] + phenylalanine [cytosol]
   Genes: ENSFCAG00000013734
   Evidence: PMID 14770309, 14770310

744. HMR_5608
   alanine [extracellular] + Na+ [extracellular] + tyrosine [cytosol] => alanine [cytosol] + Na+ [cytosol] + tyrosine [extracellular]
   Genes: ENSFCAG00000012040 or ENSFCAG00000013734
   Evidence: PMID 14770309, 14770310

745. HMR_5693
   alanine [cytosol] + Na+ [extracellular] + tyrosine [extracellular] => alanine [extracellular] + Na+ [cytosol] + tyrosine [cytosol]
   Genes: ENSFCAG00000013734
   Evidence: PMID 14770309, 14770310

746. HMR_5609
   alanine [extracellular] + cysteine [cytosol] + Na+ [extracellular] => alanine [cytosol] + cysteine [extracellular] + Na+ [cytosol]
   Genes: ENSFCAG00000001506 or ENSFCAG00000005736 or ENSFCAG00000013734
   Evidence: PMID 14770309, 14770310

747. HMR_5708
   alanine [cytosol] + cysteine [extracellular] + Na+ [extracellular] => alanine [extracellular] + cysteine [cytosol] + Na+ [cytosol]
   Genes: ENSFCAG00000001506 or ENSFCAG00000005736 or ENSFCAG00000013734
   Evidence: PMID 14770309, 14770310

748. HMR_5610
   alanine [extracellular] + leucine [cytosol] + Na+ [extracellular] => alanine [cytosol] + leucine [extracellular] + Na+ [cytosol]
   Genes: ENSFCAG00000012040 or ENSFCAG00000013734
   Evidence: PMID 14770309, 14770310